L-tryptophan biosynthesis in Serpula lacrymans var. lacrymans S7.3

Class: Amino-acid biosynthesis. Proteins placed by automatic annotation (unreviewed entries).

Sub-pathway: L-tryptophan from chorismate
Step 4 of 5: indole-3-glycerol-phosphate synthase (EC 4.1.1.48); phosphoribosylanthranilate isomerase (EC 5.3.1.24); anthranilate synthase (EC 4.1.3.27). Genes: SERLA73DRAFT_87230 (F8PT62)
  1-(2-carboxyphenylamino)-1-deoxy-D-ribulose 5-phosphate + H(+) = (1S,2R)-1-C-(indol-3-yl)glycerol 3-phosphate + CO2 + H2O [RHEA:23476]
  N-(5-phospho-beta-D-ribosyl)anthranilate = 1-(2-carboxyphenylamino)-1-deoxy-D-ribulose 5-phosphate [RHEA:21540]
  chorismate + L-glutamine = anthranilate + pyruvate + L-glutamate + H(+) [RHEA:21732]
Step 5 of 5: tryptophan synthase (EC 4.2.1.20). Genes: SERLA73DRAFT_76653 (F8Q7L4)
  (1S,2R)-1-C-(indol-3-yl)glycerol 3-phosphate + L-serine = D-glyceraldehyde 3-phosphate + L-tryptophan + H2O [RHEA:10532]

Not placed at a step:
Other members. Genes: SERLA73DRAFT_154885 (F8Q7E6)
